L-tryptophan degradation via kynurenine pathway in Puccinia graminis f. sp. tritici

Class: Amino-acid degradation. Proteins placed by automatic annotation (unreviewed entries).

Sub-pathway: L-kynurenine from L-tryptophan
Step 2 of 2: arylformamidase (EC 3.5.1.9). Genes: BNA7_1 (PGT21_021450, A0A5B0MNL4), BNA7_2 (PGT21_030592, A0A5B0R242)
  N-formyl-L-kynurenine + H2O = L-kynurenine + formate + H(+) [RHEA:13009]
